Protein homeostasis > ubiquitin-proteasome system > ubiquitin-fold protein conjugation > Cullin-based ubiquitylation complexes > SKP1-CUL1-FBX (SCF) E3 ubiquitin ligase complexes > scaffold component CUL1/CUL2
Triticum dicoccoides, MapMan bin assignment (PLAZA 5.0)

Identifier: 19.2.2.8.1.1
Parent bin: Protein homeostasis > ubiquitin-proteasome system > ubiquitin-fold protein conjugation > Cullin-based ubiquitylation complexes > SKP1-CUL1-FBX (SCF) E3 ubiquitin ligase complexes

Genes assigned to this bin (2):
- TRIDC3AG004270
- TRIDC3BG006030
